Streptomycin biosynthesis - Paucilactobacillus nenjiangensis
KEGG pathway lnn00521
Organism: Paucilactobacillus nenjiangensis (Prokaryotes > Bacteria > Bacilli > Paucilactobacillus)
The steps and any description are KEGG's general ones. This genome's genes are matched to them by orthology.
Class: Metabolism > Biosynthesis of other secondary metabolites

dTDP-L-Rha biosynthesis, Glc-1P => dTDP-L-Rha (module M00793, partly present)
1) D-Glucose 1-phosphate => dTDP-glucose. Reaction R02328. No gene is listed for this step.
2) dTDP-glucose => dTDP-4-oxo-6-deoxy-D-glucose. dTDP-glucose <=> dTDP-4-oxo-6-deoxy-D-glucose + H2O (R06513, EC 4.2.1.46). Catalysed by dTDP-glucose 4,6-dehydratase: rfbB (F0161_10155).
3) dTDP-4-oxo-6-deoxy-D-glucose <=> dTDP-4-dehydro-beta-L-rhamnose (R06514, EC 5.1.3.13). Catalysed by dTDP-4-dehydrorhamnose 3,5-epimerase: rfbC (F0161_10160).
4) dTDP-4-dehydro-beta-L-rhamnose => dTDP-L-rhamnose. dTDP-L-rhamnose + NADP+ <=> dTDP-4-dehydro-beta-L-rhamnose + NADPH + H+ (R02777, EC 1.1.1.133). Catalysed by dTDP-4-dehydrorhamnose reductase: rfbD (F0161_10150).

Further reactions
- D-Glucose 1-phosphate <=> D-Glucose 6-phosphate (R08639, EC 5.4.2.2). Catalysed by phosphoglucomutase: F0161_09040.
- 1D-myo-Inositol 3-phosphate => myo-Inositol. 1D-myo-Inositol 3-phosphate + H2O <=> myo-Inositol + Orthophosphate (R01187, EC 3.1.3.25). Catalysed by myo-inositol-1(or 4)-monophosphatase: F0161_07505.
- D-Glucose => D-Glucose 6-phosphate. ATP + D-Glucose <=> ADP + D-Glucose 6-phosphate (R00299, EC 2.7.1.2). Catalysed by glucokinase: F0161_05285.
